Organism: Prochlorococcus marinus str. MIT 9313. Proteins placed by automatic annotation (unreviewed entries).

Sub-pathway: L-valine from pyruvate
Step 1 of 4: acetolactate synthase (EC 2.2.1.6). Genes: ilvB (PMT_1239, Q7V6C7), ilvN (PMT_1176, Q7V6I3)
  2 pyruvate + H(+) = (2S)-2-acetolactate + CO2 [RHEA:25249]
Step 4 of 4: branched-chain-amino-acid transaminase (EC 2.6.1.42). Genes: ilvE (PMT_0728, Q7TV00)
  L-leucine + 2-oxoglutarate = 4-methyl-2-oxopentanoate + L-glutamate [RHEA:18321]
  L-valine + 2-oxoglutarate = 3-methyl-2-oxobutanoate + L-glutamate [RHEA:24813]
  L-isoleucine + 2-oxoglutarate = (S)-3-methyl-2-oxopentanoate + L-glutamate [RHEA:24801]

Pathway: L-valine biosynthesis (amino-acid biosynthesis) in Prochlorococcus marinus str. MIT 9313.
